MapMan bin: Cell cycle organisation > mitosis and meiosis > chromosome segregation > kinetochore proteins > center kinetochore protein (Mis12)
Species: Gossypium hirsutum
Database: MapMan bin assignment (PLAZA 5.0)
Identifier: 13.3.2.3.3
Parent bin: Cell cycle organisation > mitosis and meiosis > chromosome segregation > kinetochore proteins

Genes assigned to this bin (2):
- Gohir.D11G038000
- Gohir.A11G034600
